Organism: Citrus clementina
Source: MapMan bin assignment (PLAZA 5.0)

Genes assigned to this bin (1):
- LOC18055242 (DNA polymerase I B, chloroplastic/mitochondrial)

MapMan bin: Cell cycle organisation > organellar DNA replication > DNA polymerase (POP)
Identifier: 13.5.1
Parent bin: Cell cycle organisation > organellar DNA replication
